Pathway: Penicillin and cephalosporin biosynthesis - Pandoraea pulmonicola
KEGG pathway ppul00311
Organism: Pandoraea pulmonicola (Prokaryotes > Bacteria > Betaproteobacteria > Pandoraea)
Projected from a reference pathway through KEGG orthologs, so not all of it need apply to this organism.
Class: Metabolism > Biosynthesis of other secondary metabolites

[Reactions]
Cephalosporin C => (7R)-7-(5-Carboxy-5-oxopentanoyl)aminocephalosporinate. Cephalosporin C + H2O + Oxygen <=> (7R)-7-(5-Carboxy-5-oxopentanoyl)aminocephalosporinate + Ammonia + Hydrogen peroxide (R07400, EC 1.4.3.3). Catalysed by D-amino-acid oxidase: RO07_10990.
Penicillin => 6-Aminopenicillanate. Penicillin + H2O <=> Carboxylate + 6-Aminopenicillanate (R02170, EC 3.5.1.11). Catalysed by penicillin G amidase: RO07_21480, RO07_05905.
